Phenylalanine, tyrosine and tryptophan biosynthesis - Photorhabdus thracensis
KEGG pathway ptt00400
Organism: Photorhabdus thracensis (Prokaryotes > Bacteria > Enterobacteria > Photorhabdus)
Genes are placed on KEGG's reference pathway by orthology. The organism may not use every step.
Class: Metabolism > Amino acid metabolism

## Shikimate pathway, phosphoenolpyruvate + erythrose-4P => chorismate (module M00022, complete in this genome)
(1) Phosphoenolpyruvate + D-Erythrose 4-phosphate => 2-Dehydro-3-deoxy-D-arabino-heptonate 7-phosphate. Phosphoenolpyruvate + D-Erythrose 4-phosphate + H2O <=> 2-Dehydro-3-deoxy-D-arabino-heptonate 7-phosphate + Orthophosphate (R01826, EC 2.5.1.54). Catalysed by 3-deoxy-7-phosphoheptulonate synthase: VY86_01530, VY86_14325, VY86_18335.
(2) 2-Dehydro-3-deoxy-D-arabino-heptonate 7-phosphate => 3-Dehydroquinate. 2-Dehydro-3-deoxy-D-arabino-heptonate 7-phosphate <=> 3-Dehydroquinate + Orthophosphate (R03083, EC 4.2.3.4). Catalysed by 3-dehydroquinate synthase: aroB (VY86_08345), VY86_12300.
(3) 3-Dehydroquinate <=> 3-Dehydroshikimate. 3-Dehydroquinate <=> 3-Dehydroshikimate + H2O (R03084, EC 4.2.1.10). Catalysed by 3-dehydroquinate dehydratase II: VY86_13155.
(4) 3-Dehydroshikimate <=> Shikimate. Shikimate + NADP+ <=> 3-Dehydroshikimate + NADPH + H+ (R02413, EC 1.1.1.25). Catalysed by shikimate dehydrogenase: VY86_06775.
(5) Shikimate => Shikimate 3-phosphate. ATP + Shikimate <=> ADP + Shikimate 3-phosphate (R02412, EC 2.7.1.71). Catalysed by shikimate kinase: aroL (VY86_01635), aroK (VY86_08350).
(6) Shikimate 3-phosphate <=> 5-O-(1-Carboxyvinyl)-3-phosphoshikimate. Phosphoenolpyruvate + Shikimate 3-phosphate <=> Orthophosphate + 5-O-(1-Carboxyvinyl)-3-phosphoshikimate (R03460, EC 2.5.1.19). Catalysed by 3-phosphoshikimate 1-carboxyvinyltransferase: VY86_15780.
(7) 5-O-(1-Carboxyvinyl)-3-phosphoshikimate => Chorismate. 5-O-(1-Carboxyvinyl)-3-phosphoshikimate <=> Chorismate + Orthophosphate (R01714, EC 4.2.3.5). Catalysed by chorismate synthase: VY86_00495.

## Tryptophan biosynthesis, chorismate => tryptophan (module M00023, complete in this genome)
(1) Chorismate => Anthranilate. Chorismate + Ammonia <=> Anthranilate + Pyruvate + H2O (R00985, EC 4.1.3.27). Catalysed by anthranilate synthase component I: VY86_19080; anthranilate synthase component II: VY86_19075; anthranilate synthase/phosphoribosyltransferase: VY86_19070. Alternatively: Chorismate + L-Glutamine <=> Anthranilate + Pyruvate + L-Glutamate (R00986, EC 4.1.3.27). Catalysed by anthranilate synthase component I: VY86_19080; anthranilate synthase component II: VY86_19075; anthranilate synthase/phosphoribosyltransferase: VY86_19070.
(2) Anthranilate <=> N-(5-Phospho-D-ribosyl)anthranilate. N-(5-Phospho-D-ribosyl)anthranilate + Diphosphate <=> Anthranilate + 5-Phospho-alpha-D-ribose 1-diphosphate (R01073, EC 2.4.2.18). Catalysed by anthranilate synthase/phosphoribosyltransferase: VY86_19070.
(3) N-(5-Phospho-D-ribosyl)anthranilate <=> 1-(2-Carboxyphenylamino)-1-deoxy-D-ribulose 5-phosphate (R03509, EC 5.3.1.24). Catalysed by indole-3-glycerol phosphate synthase / phosphoribosylanthranilate isomerase: VY86_19065; phosphoribosyl isomerase A: VY86_04070.
(4) 1-(2-Carboxyphenylamino)-1-deoxy-D-ribulose 5-phosphate <=> Indoleglycerol phosphate. 1-(2-Carboxyphenylamino)-1-deoxy-D-ribulose 5-phosphate <=> Indoleglycerol phosphate + CO2 + H2O (R03508, EC 4.1.1.48). Catalysed by indole-3-glycerol phosphate synthase / phosphoribosylanthranilate isomerase: VY86_19065.
(5) Indoleglycerol phosphate <=> L-Tryptophan. L-Serine + Indoleglycerol phosphate <=> L-Tryptophan + D-Glyceraldehyde 3-phosphate + H2O (R02722, EC 4.2.1.20). Catalysed by tryptophan synthase alpha chain: VY86_19055; tryptophan synthase beta chain: VY86_19060.

## Phenylalanine biosynthesis, chorismate => phenylpyruvate => phenylalanine (module M00024, complete in this genome)
(1) Chorismate <=> Prephenate (R01715, EC 5.4.99.5). Catalysed by chorismate mutase: VY86_05425; chorismate mutase / prephenate dehydratase: pheA (VY86_01510); chorismate mutase / prephenate dehydrogenase: tyrA (VY86_01525).
(2) Prephenate => Phenylpyruvate. Prephenate <=> Phenylpyruvate + H2O + CO2 (R01373, EC 4.2.1.51). Catalysed by chorismate mutase / prephenate dehydratase: pheA.
(3) Phenylpyruvate <=> L-Phenylalanine. L-Phenylalanine + 2-Oxoglutarate <=> Phenylpyruvate + L-Glutamate (R00694, EC 2.6.1.1, 2.6.1.57, 2.6.1.9). Catalysed by aspartate aminotransferase: VY86_22190; histidinol-phosphate aminotransferase: VY86_15510; aromatic-amino-acid transaminase: VY86_05470.

## Tyrosine biosynthesis, chorismate => HPP => tyrosine (module M00025, complete in this genome)
(1) Chorismate <=> Prephenate. Reaction R01715 (VY86_05425, pheA, tyrA), as in step 1 of module M00024.
(2) Prephenate <=> 3-(4-Hydroxyphenyl)pyruvate. Prephenate + NAD+ <=> 3-(4-Hydroxyphenyl)pyruvate + CO2 + NADH + H+ (R01728, EC 1.3.1.12). Catalysed by chorismate mutase / prephenate dehydrogenase: tyrA.
(3) 3-(4-Hydroxyphenyl)pyruvate <=> L-Tyrosine. L-Tyrosine + 2-Oxoglutarate <=> 3-(4-Hydroxyphenyl)pyruvate + L-Glutamate (R00734, EC 2.6.1.1, 2.6.1.57, 2.6.1.9). Catalysed by aspartate aminotransferase: VY86_22190; histidinol-phosphate aminotransferase: VY86_15510; aromatic-amino-acid transaminase: VY86_05470.

## Further reactions
* Prephenate => L-Arogenate. Oxaloacetate + L-Arogenate <=> L-Aspartate + Prephenate (R01731, EC 2.6.1.57). Catalysed by aromatic-amino-acid transaminase: VY86_05470.
* L-Arogenate => L-Phenylalanine. L-Arogenate <=> L-Phenylalanine + H2O + CO2 (R00691, EC 4.2.1.51). Catalysed by chorismate mutase / prephenate dehydratase: pheA.
* Indoleglycerol phosphate <=> Indole. Indoleglycerol phosphate <=> Indole + D-Glyceraldehyde 3-phosphate (R02340, EC 4.2.1.20). Catalysed by tryptophan synthase alpha chain: VY86_19055; tryptophan synthase beta chain: VY86_19060.
* Indole => L-Tryptophan. L-Serine + Indole <=> L-Tryptophan + H2O (R00674, EC 4.2.1.20). Catalysed by tryptophan synthase alpha chain: VY86_19055; tryptophan synthase beta chain: VY86_19060.

## Modules complete in this genome
* Shikimate pathway, phosphoenolpyruvate + erythrose-4P => chorismate (M00022)
* Tryptophan biosynthesis, chorismate => tryptophan (M00023)
* Phenylalanine biosynthesis, chorismate => phenylpyruvate => phenylalanine (M00024)
* Tyrosine biosynthesis, chorismate => HPP => tyrosine (M00025)
